UDP-N-acetyl-alpha-D-glucosamine biosynthesis in Neotabrizicola shimadae

Class: Nucleotide-sugar biosynthesis. Proteins placed by automatic annotation (unreviewed entries).

Sub-pathway: UDP-N-acetyl-alpha-D-glucosamine from N-acetyl-alpha-D-glucosamine 1-phosphate
Step 1 of 1: UDP-N-acetylglucosamine diphosphorylase (EC 2.7.7.23); glucosamine-1-phosphate N-acetyltransferase (EC 2.3.1.157). Genes: glmU (JO391_05755, A0A8G0ZX31)
  N-acetyl-alpha-D-glucosamine 1-phosphate + UTP + H(+) = UDP-N-acetyl-alpha-D-glucosamine + diphosphate [RHEA:13509]
  alpha-D-glucosamine 1-phosphate + acetyl-CoA = N-acetyl-alpha-D-glucosamine 1-phosphate + CoA + H(+) [RHEA:13725]
